Pathway: Circadian rhythm - plant - Setaria viridis (green foxtail)
KEGG pathway svs04712
Organism: Setaria viridis (green foxtail) (Eukaryotes > Plants > Monocots > Grass family)
Projected from a reference pathway through KEGG orthologs, so not all of it need apply to this organism.
Only part of this genome's gene assignments is listed here.
Class: Organismal Systems > Environmental adaptation

The circadian system is an endogenous rhythm with the period of about 24 hours to provide temporal organization of biological activity. In Arabidopsis the circadian oscillator at the core of this system is composed of the interlocked feedback loop formed by the major transcriptional factors CCA1 (circadian clock associated), LHY (late elongated hypocotyl) and TOC1 (timing of cab), a pseudo response regulator (PRR). The morning-expressed CCA1/LHY Myb transcription factors suppress TOC1 expression by binding to its promoter. Moreover, CCA1/LHY activates the expression of PRR7/9 in the morning and then PRR7/9 repress the transcription of CCA1/LHY during the rest of the day. By contrast, the evening-expressed TOC1 activates the expression of CCA1/LHY.

Interactions and regulation (reference wiring, genes placed by orthology):
117836519 [PHYB] changes state to 117836519 [PHYB].
The complex of 117836519 [PHYB] + 140222712 [PIF3] induces expression of 117861503 [LHY].
117861503 [LHY] represses expression of 117862454 [TOC1] and 117842362 [TCP21].
117862454 [TOC1] inhibits 117842362 [TCP21].
117862454 [TOC1] represses expression of 117857839 [GI].
140222712 [PIF3] binds 117836519 [PHYB].
117836848 [PHYA] changes state to 117836848 [PHYA].
140222712 [PIF3] binds 117836848 [PHYA].
117858546 [CRY1]/140222499 [CRY2] inhibits 117839617 [RFWD2] and the complex of 117839617 [RFWD2] + 117848018 [SPA1_2]/117857052 [SPA3_4].
117839617 [RFWD2] inhibits 117857839 [GI] by ubiquitination.
117857839 [GI] activates the complex of 117866417 [FKF1] + 117857839 [GI] and the complex of 117852630 [ZTL] + 117857839 [GI].
The complex of 117852630 [ZTL] + 117857839 [GI] inhibits 117862454 [TOC1] by ubiquitination.

Genes:
117862883: chalcone synthase 1 [K00660; EC 2.3.1.74]
117863212: chalcone synthase 1 [K00660; EC 2.3.1.74]
117863578: chalcone synthase 1A [K00660; EC 2.3.1.74]
117836088: casein kinase II subunit alpha-2 [K03097; EC 2.7.11.1]
117839617: E3 ubiquitin-protein ligase COP1 [K10143; EC 2.3.2.27]
117852630: adagio-like protein 1 [K12115]
117866417: flavin-binding kelch repeat F-box protein 1 [K12116]
117858546: cryptochrome-1 isoform X1 [K12118]
140222499: cryptochrome 2 [K12119]
117836848: phytochrome A [K12120]
117836519: phytochrome B [K12121]
117857839: GIGANTEA [K12124]
140222712: transcription factor PHYTOCHROME INTERACTING FACTOR-LIKE 15-like isoform X1 [K12126]
117862454: pseudo-response regulator 1 [K12127]
117861503: MYB-related transcription factor LHY [K12133]
117842362: uncharacterized protein [K16221]
117848018: protein suppressor of PHYA-105 1 and protein SPA1-related 2 [K16240]
117857052: protein SPA1-related 3/4 [K26557]
